Aggregatibacter actinomycetemcomitans D11S-1

Carbohydrate-active enzymes of this genome, by CAZy family (locus or protein name [GenBank protein]).
Taxonomy ID: 668336
Lineage: cellular organisms; Bacteria; Pseudomonadati; Pseudomonadota; Gammaproteobacteria; Pasteurellales; Pasteurellaceae; Aggregatibacter; Aggregatibacter actinomycetemcomitans
Glycoside Hydrolases (GH) in 16 proteins; GlycosylTransferases (GT) in 33 proteins; Carbohydrate Esterases (CE) in 3 proteins; Carbohydrate-Binding Modules (CBM) in 2 proteins

GH3 (1): D11S_1953 [ACX83307.1]
GH13 (1): D11S_1008 [ACX82395.1]
GH20 (1): D11S_0869 [ACX82264.1]
GH23 (3): D11S_0627 [ACX82031.1]; D11S_0831 [ACX82227.1]; D11S_2012 [ACX83366.1]
GH31 (1): D11S_1514 [ACX82890.1]
GH77 (1): D11S_1232 [ACX82614.1]
GH102 (1): D11S_1914 [ACX83268.1]
GH103 (1): D11S_1711 [ACX83074.1]
GH166 (1): D11S_1673 [ACX83036.1]
GHnc (2): D11S_1903 [ACX83258.1]; D11S_0025 [ACX81449.1]
GT2 (9): D11S_0378 [ACX81788.1]; D11S_1700 [ACX83063.1]; D11S_1713 [ACX83076.1]; D11S_0168 [ACX81587.1]; D11S_0534 [ACX81944.1]; D11S_0966 [ACX82354.1]; D11S_1712 [ACX83075.1]; D11S_1701 [ACX83064.1]; D11S_1605 (fragment) [ACX82969.2]
GT5 (1): D11S_1312 [ACX82694.1]
GT9 (4): D11S_0203 [ACX81619.1]; D11S_0382 [ACX81792.1]; D11S_0433 [ACX81843.1]; D11S_0596 [ACX82002.1]
GT19 (1): D11S_0253 [ACX81669.1]
GT25 (3): D11S_0429 [ACX81839.1]; D11S_0432 [ACX81842.1]; D11S_1715 [ACX83078.1]
GT28 (1): D11S_0786 [ACX82183.1]
GT30 (1): D11S_0379 [ACX81789.1]
GT32 (1): D11S_2118 [ACX83469.1]
GT35 (2): D11S_1233 [ACX82615.1]; D11S_1313 [ACX82695.1]
GT51 (4): D11S_1556 [ACX82921.1]; D11S_0447 [ACX81857.1]; D11S_0829 [ACX82225.1]; D11S_1045 [ACX82432.1]
GT119 (2): D11S_2142 [ACX83493.2]; D11S_0785 [ACX82182.1]
GT121 (1): D11S_0359 (fragment) [ACX81769.2]
GT129 (1): D11S_1714 [ACX83077.1]
GTnc (2): D11S_0428 [ACX81838.1]; D11S_0434 [ACX81844.1]
CE4+GH153 (1): D11S_0167 [ACX81586.1]
CE9 (1): D11S_1578 [ACX82943.1]
CE11 (1): D11S_0792 [ACX82189.1]
CBM48+GH13 (2): D11S_1309 [ACX82691.1]; D11S_1310 [ACX82692.1]